One subsystem of phaeogem Pleurocladia lacustris, a genome-scale metabolic model of Pleurocladia lacustris: 4 reactions and 12 genes.

reaction | equation | compartment | EC | gene rule | PMID
5-Phospho-D-ribosylamine:glycine ligase (ADP-forming) | 5-phospho-β-D-ribosylamine + ATP + glycine -> H+ + ADP + phosphate + N1-(5-phospho-β-D-ribosyl)glycinamide | cytosol | - | (P_lacustris_contig111_904_1) or (P_lacustris_contig45_10669_1) or (P_lacustris_contig425_10355_1) or (P_lacustris_contig456_10755_1) or (P_lacustris_contig4_10008_1 and P_lacustris_contig171_4477_1) | -
2-(Formamido)-N1-(5-phosphoribosyl)acetamidine cyclo-ligase | ATP + 2-(formamido)-N1-(5-phospho-β-D-ribosyl)acetamidine -> H+ + ADP + phosphate + 5-amino-1-(5-phospho-β-D-ribosyl)imidazole | cytosol | - | (P_lacustris_contig45_10669_1) or (P_lacustris_contig111_904_1) or (P_lacustris_contig425_10355_1) or (P_lacustris_contig4_10008_1 and P_lacustris_contig171_4477_1) | -
5'-Phosphoribosylformylglycinamide:L-glutamine amido-ligase | N2-formyl-N1-(5-phospho-β-D-ribosyl)glycinamide + ATP + L-glutamine + H2O -> H+ + L-glutamate + ADP + phosphate + 2-(formamido)-N1-(5-phospho-β-D-ribosyl)acetamidine | cytosol | - | (P_lacustris_contig525_11648_1) or (P_lacustris_contig525_11649_1) or (P_lacustris_contig525_11648_1 and P_lacustris_contig525_11649_1) | -
5-Phosphoribosylamine:pyrophosphate phosphoribosyltransferase | 5-phospho-β-D-ribosylamine + diphosphate + L-glutamate <-> 5-phospho-α-D-ribose 1-diphosphate + L-glutamine + H2O | cytosol | - | (P_lacustris_contig570_12168_1) or (P_lacustris_contig8_14575_1) or (P_lacustris_contig125_1808_1) or (P_lacustris_contig2406_7231_1) | -

Subsystem: superpathway of 5-aminoimidazole ribonucleotide biosynthesis